A KEGG organism pathway
Organism: Gaopeijia maritima (Prokaryotes > Bacteria > Gemmatimonadota > Gaopeijia)
Derived from the reference map by orthology, which does not show that the pathway is active here.
Only part of this genome's gene assignments is listed here.

Reaction sequence 1 (genes listed for only part of it):
Step 1: L-Glutamate => N-Acetyl-L-glutamate. Reaction R00259.
Step 2: N-Acetyl-L-glutamate => N-Acetyl-L-glutamate 5-phosphate. Reaction R02649.
Step 3: N-Acetyl-L-glutamate 5-phosphate => N-Acetyl-L-glutamate 5-semialdehyde. N-Acetyl-L-glutamate 5-semialdehyde + Orthophosphate + NADP+ <=> N-Acetyl-L-glutamate 5-phosphate + NADPH + H+ (R03443, EC 1.2.1.38). Catalysed by N-acetyl-gamma-glutamyl-phosphate reductase: argC (V3331_04500).
Step 4: N-Acetyl-L-glutamate 5-semialdehyde => N-Acetylornithine. N-Acetylornithine + 2-Oxoglutarate <=> N-Acetyl-L-glutamate 5-semialdehyde + L-Glutamate (R02283, EC 2.6.1.11). Catalysed by acetylornithine/N-succinyldiaminopimelate aminotransferase: V3331_04505.
Step 5: N-Acetylornithine => L-Ornithine. N-Acetylornithine + H2O <=> Acetate + L-Ornithine (R00669, EC 3.5.1.16). Catalysed by acetylornithine deacetylase: V3331_13975.

Reaction sequence 2 (genes listed for only part of it):
Step 1: L-Glutamate => N-Acetyl-L-glutamate. Reaction R00259.
Step 2: N-Acetyl-L-glutamate => N-Acetyl-L-glutamate 5-phosphate. Reaction R02649.
Step 3: N-Acetyl-L-glutamate 5-phosphate => N-Acetyl-L-glutamate 5-semialdehyde. Reaction R03443 (argC), as in step 3 of reaction sequence 1.
Step 4: N-Acetyl-L-glutamate 5-semialdehyde => N-Acetylornithine. Reaction R02283 (V3331_04505), as in step 4 of reaction sequence 1.
Step 5: N-Acetylornithine + Carbamoyl phosphate => N-Acetyl-L-citrulline. Reaction R07245.
Step 6: N-Acetyl-L-citrulline => L-Citrulline. N-Acetyl-L-citrulline + H2O <=> Acetate + L-Citrulline (R09107, EC 3.5.1.16). Catalysed by acetylornithine deacetylase: V3331_13975.
Step 7: L-Citrulline + L-Aspartate => N-(L-Arginino)succinate. Reaction R01954.
Step 8: N-(L-Arginino)succinate => L-Arginine + Fumarate. N-(L-Arginino)succinate <=> Fumarate + L-Arginine (R01086, EC 4.3.2.1). Catalysed by argininosuccinate lyase: argH (V3331_04510).

Reaction sequence 3 (genes listed for only part of it):
Step 1: Ammonia => L-Glutamine. Reaction R00253.
Step 2: L-Glutamine => Carbamoyl phosphate. 2 ATP + L-Glutamine + HCO3- + H2O <=> 2 ADP + Orthophosphate + L-Glutamate + Carbamoyl phosphate (R00575, EC 6.3.5.5). Catalysed by carbamoyl-phosphate synthase large subunit: carB (V3331_09275); carbamoyl-phosphate synthase small subunit: carA (V3331_07020).
Step 3: Carbamoyl phosphate => L-Citrulline. Carbamoyl phosphate + L-Ornithine <=> Orthophosphate + L-Citrulline (R01398, EC 2.1.3.3). Catalysed by ornithine carbamoyltransferase: argF (V3331_08740).
Step 4: L-Citrulline => N-(L-Arginino)succinate. Reaction R01954.
Step 5: N-(L-Arginino)succinate => L-Arginine. Reaction R01086 (argH), as in step 8 of reaction sequence 2.
Step 6: L-Arginine => CO2 + Ammonia. Reaction R13308.

Further reactions:
- L-Glutamate <=> Ammonia. L-Glutamate + NAD+ + H2O <=> 2-Oxoglutarate + Ammonia + NADH + H+ (R00243, EC 1.4.1.2). Catalysed by glutamate dehydrogenase: V3331_12410.
- L-Arginine <=> L-Citrulline. L-Arginine + H2O <=> L-Citrulline + Ammonia (R00552, EC 3.5.3.6). Catalysed by arginine deiminase: arcA (V3331_04760).
- L-Glutamine => Ammonia. L-Glutamine + H2O <=> L-Glutamate + Ammonia (R00256, EC 3.5.1.2, 6.3.5.5). Catalysed by carbamoyl-phosphate synthase large subunit: carB; carbamoyl-phosphate synthase small subunit: carA; phosphoribosylformylglycinamidine synthase subunit PurQ / glutaminase: purQ (V3331_07675).

The pathway described above: Arginine biosynthesis - Gaopeijia maritima
KEGG pathway gmt00220
Class: Metabolism > Amino acid metabolism

Modules complete in this genome:
- Ornithine biosynthesis, glutamate => ornithine (M00028)
